Organism: Schrenkiella parvula
Source: MapMan bin assignment (PLAZA 5.0)

Ubiquitin-fold (10):
Sp2g02520, Sp3g13860, Sp7g15090, Sp3g05340, Sp6g04260, Sp5g02600, Sp3g24090, Sp4g27220, SpUn0031_0100, Sp7g20170

Peptidase (2):
Sp4g26220, Sp5g03230

E2 (2):
Sp2g24700, Sp6g35250

MapMan bin: Protein homeostasis > autophagy > phagophore expansion > ATG8-phosphatidylethanolamine conjugation system
Identifier: 19.3.3.4
Parent bin: Protein homeostasis > autophagy > phagophore expansion
Child terms with annotated genes: Protein homeostasis > autophagy > phagophore expansion > ATG8-phosphatidylethanolamine conjugation system > ubiquitin-fold protein (ATG8) (10); Protein homeostasis > autophagy > phagophore expansion > ATG8-phosphatidylethanolamine conjugation system > ATG8-maturation peptidase (ATG4) (2); Protein homeostasis > autophagy > phagophore expansion > ATG8-phosphatidylethanolamine conjugation system > ATG8-conjugation E2 protein (ATG3) (2)
